Amino Acid Metabolism in Planktotalea frisia SH6 1
Subsystem of EMBL GEMs Planktotalea frisia SH6 1, a genome-scale metabolic model of Planktotalea frisia SH6 1. It holds 4 reactions and 4 genes.
The model file names no subsystems; reactions are grouped by the subsystem or pathway that their identifiers have in BiGG, VMH, KEGG or MetaCyc, so a group may be only a fragment of its pathway.

reaction | equation | compartment | EC | gene rule | PMID
L-alanine dehydrogenase | L-Alanine + H2O + NAD+ => H+ + NADH + Ammonium + Pyruvate | cytosol | 1.4.1.1 | ald | -
Ornithine transacetylase | N2-Acetyl-L-ornithine + L-Glutamate <=> N-Acetyl-L-glutamate + Ornithine | cytosol | 2.3.1.35 | argJ or PFRI_RS14045 | -
Phenylacetate-CoA ligase (hydroxyphenylacetate) | ATP + CoA + 4-Hydroxyphenylacetate => AMP + Diphosphate + 4 Hydroxyphenylacetyl CoA C29H42N7O18P3S | cytosol | 6.2.1.- | PFRI_RS10670 | -
Phosphoserine:homoserine phosphotransferase | L-Homoserine + O-Phospho-L-serine => O-Phospho-L-homoserine + L-Serine | cytosol | - | - | -

Genes: ald, argJ, PFRI_RS14045, PFRI_RS10670